A KEGG organism pathway
Organism: Streptomyces globosus (Prokaryotes > Bacteria > Actinomycetota > Streptomyces)
Derived from the reference map by orthology, which does not show that the pathway is active here.

[Reaction sequence 1]
(1) D-Fructose 6-phosphate <=> D-Mannose 6-phosphate. D-Mannose 6-phosphate <=> D-Fructose 6-phosphate (R00772, EC 5.3.1.8). Catalysed by mannose-6-phosphate isomerase: manA (C0216_27045).
(2) D-Mannose 6-phosphate <=> D-Mannose 1-phosphate (R01818, EC 5.4.2.8). Catalysed by phosphomannomutase: C0216_03760, C0216_27060; mannose-1-phosphate guanylyltransferase / phosphomannomutase: C0216_20345.
(3) D-Mannose 1-phosphate => GDP-mannose. GTP + D-Mannose 1-phosphate <=> Diphosphate + GDP-mannose (R00885, EC 2.7.7.13). Catalysed by mannose-1-phosphate guanylyltransferase: C0216_27160; mannose-1-phosphate guanylyltransferase / phosphomannomutase: C0216_20345.

[Reaction sequence 2]
(1) GDP-mannose => GDP-4-dehydro-6-deoxy-D-mannose. GDP-mannose <=> GDP-4-dehydro-6-deoxy-D-mannose + H2O (R00888, EC 4.2.1.47). Catalysed by GDPmannose 4,6-dehydratase: gmd (C0216_05980).
(2) GDP-4-dehydro-6-deoxy-D-mannose => GDP-L-fucose. GDP-L-fucose + NADP+ <=> GDP-4-dehydro-6-deoxy-D-mannose + NADPH + H+ (R05692, EC 1.1.1.271). Catalysed by GDP-L-fucose synthase: C0216_05975.

[Further reactions]
  D-Fructose => D-Fructose 6-phosphate. ATP + D-Fructose <=> ADP + D-Fructose 6-phosphate (R00760, EC 2.7.1.4). Catalysed by fructokinase: C0216_20100, C0216_22830.
  D-Fructose 6-phosphate => D-Fructose 1,6-bisphosphate. ATP + D-Fructose 6-phosphate <=> ADP + D-Fructose 1,6-bisphosphate (R00756, EC 2.7.1.11). Catalysed by 6-phosphofructokinase 2: C0216_13035; ATP-dependent phosphofructokinase / diphosphate-dependent phosphofructokinase: C0216_05915, C0216_19620, C0216_23635.
  D-Fructose 1,6-bisphosphate => D-Fructose 6-phosphate. D-Fructose 1,6-bisphosphate + H2O <=> D-Fructose 6-phosphate + Orthophosphate (R00762, EC 3.1.3.11). Catalysed by fructose-1,6-bisphosphatase II: glpX (C0216_04335).
  D-Fructose 6-phosphate <=> D-Fructose 1,6-bisphosphate. Diphosphate + D-Fructose 6-phosphate <=> Orthophosphate + D-Fructose 1,6-bisphosphate (R00764, EC 2.7.1.90). Catalysed by ATP-dependent phosphofructokinase / diphosphate-dependent phosphofructokinase: C0216_05915, C0216_19620, C0216_23635.
  D-Fructose 1,6-bisphosphate <=> D-Glyceraldehyde 3-phosphate. D-Fructose 1,6-bisphosphate <=> Glycerone phosphate + D-Glyceraldehyde 3-phosphate (R01068, EC 4.1.2.13). Catalysed by fructose-bisphosphate aldolase, class II: C0216_01225, C0216_18645.
  D-Glyceraldehyde 3-phosphate <=> Glycerone phosphate (R01015, EC 5.3.1.1). Catalysed by triosephosphate isomerase (TIM): C0216_22770.
  D-Fructose 1-phosphate <=> Glycerone phosphate + D-Glyceraldehyde (R02568, EC 4.1.2.13). Catalysed by fructose-bisphosphate aldolase, class II: C0216_01225, C0216_18645.
  D-Allose 6-phosphate <=> D-Allulose 6-phosphate (R09030, EC 5.3.1.6). Catalysed by ribose 5-phosphate isomerase B: C0216_25735.
  D-Mannitol 1-phosphate <=> Mannitol. D-Mannitol 1-phosphate + H2O <=> Mannitol + Orthophosphate (R02167, EC 3.1.3.22). Catalysed by mannitol-1-/sugar-/sorbitol-6-phosphatase: C0216_19340, C0216_24700.

[Compounds on the reference map, across all species]
D-Fructose 6-phosphate; D-Fructose; GDP-mannose; Glycerone phosphate; D-Glyceraldehyde 3-phosphate; D-Mannose; (S)-Lactate; L-Sorbose; alpha-D-Glucose; D-Mannose 6-phosphate; GDP-L-fucose; D-Fructose 1,6-bisphosphate; Mannitol; (S)-Lactaldehyde; Mannan; L-Rhamnose; D-Glyceraldehyde; D-Mannose 1-phosphate; D-Mannitol 1-phosphate; beta-D-Fructose 2,6-bisphosphate; D-Sorbitol; L-Rhamnulose; GDP-D-mannuronate; L-Fucose; D-Fructose 1-phosphate; Sorbitol 6-phosphate; L-Fuculose 1-phosphate; L-Rhamnulose 1-phosphate; GDP-4-dehydro-6-deoxy-D-mannose; Fructan; D-Allose; L-Fuconate; L-Fuculose; (Alginate)n; L-Rhamnonate; L-Rhamnofuranose; 1,4-beta-D-Mannan; Sorbose 1-phosphate; D-Allose 6-phosphate; GDP-6-deoxy-D-talose; L-Fucose 1-phosphate; L-Rhamnono-1,4-lactone; GDP-6-deoxy-D-mannose; beta-D-Fructose 2-phosphate; 2-Dehydro-3-deoxy-L-fuconate; 2-Dehydro-3-deoxy-L-rhamnonate; (beta-D-Mannuronate)n; Oligouronide with 4-deoxy-alpha-L-erythro-hex-4-enopyranuronosyl group; ADP-mannose; 2-(alpha-D-Mannosyl)-3-phosphoglycerate; 2-O-(alpha-D-Mannosyl)-D-glycerate; L-Fucono-1,5-lactone; D-Allulose 6-phosphate; 2,4-Diketo-3-deoxy-L-fuconate; beta-L-Fucopyranose

The pathway described above: Fructose and mannose metabolism - Streptomyces globosus
KEGG pathway sgz00051
Class: Metabolism > Carbohydrate metabolism

[Modules complete in this genome]
  GDP-L-Fuc biosynthesis, GDP-Man => GDP-L-Fuc (M01016)
  GDP-Man biosynthesis, Fru-6P => GDP-Man (M01000)

[Related pathways]
  Glycolysis / Gluconeogenesis; Galactose metabolism; Ascorbate and aldarate metabolism; Amino sugar and nucleotide sugar metabolism; Pyruvate metabolism
